Organism: Phyllostachys edulis
Source: MosobambooCyc enzyme list, placed on PMN pathways by enzyme name (computationally predicted pathway/genome database)

Steps:
1. methylglyoxal + glutathione => (R)-S-lactoylglutathione (EC 4.4.1.5)
   enzyme: glyoxalase I, encoded by PH02Gene19414, PH02Gene04521, PH02Gene45840, PH02Gene04746, PH02Gene26639, PH02Gene30964, PH02Gene36834, PH02Gene12245, PH02Gene43142, PH02Gene00352, PH02Gene02039, PH02Gene50731
   follows step 2
2. (R)-S-lactoylglutathione + H2O => H+ + glutathione + (R)-lactate (EC 3.1.2.6)
   enzyme: Hydroxyacylglutathione hydrolase, encoded by PH02Gene19308, PH02Gene04141, PH02Gene07174, PH02Gene04717, PH02Gene12400
3. a ubiquinone + (R)-lactate [in] => a ubiquinol + pyruvate [in] (EC 1.1.5.12; location: inner membrane (sensu Gram-negative Bacteria))
   enzyme: D-lactate dehydrogenase (quionone), encoded by PH02Gene09410, PH02Gene22279, PH02Gene33349

Genes (20): PH02Gene19414, PH02Gene04521, PH02Gene45840, PH02Gene04746, PH02Gene26639, PH02Gene30964, PH02Gene36834, PH02Gene12245, PH02Gene43142, PH02Gene00352, PH02Gene02039, PH02Gene50731, PH02Gene19308, PH02Gene04141, PH02Gene07174, PH02Gene04717, PH02Gene12400, PH02Gene09410, PH02Gene22279, PH02Gene33349

This is the pathway methylglyoxal degradation I

Identifier: PWY-5386
Pathway class: Methylglyoxal Detoxification
Linked pathways: pyruvate -> pyruvate decarboxylation to acetyl CoA; methylglyoxal -> L-threonine degradation III (to methylglyoxal)
Evidence in the reference record: experimental

Summary (from the reference record of this pathway):
General Information: The glyoxalase system consists of two enzymes, lactoylglutathione lyase (glyoxalase I, EC 4.4.1.5) and hydroxyacylglutathione hydrolase (glyoxalase II, EC 3.1.2.6) that act coordinately to convert a variety of α-keto aldehydes into hydroxyacids in the presence of glutathione. Glyoxalase I, a Zn(II) or Ni(II) metalloprotein, is capable of forming (2-hydroxyacyl)-glutathione from a variety of α-ketoaldehydes in the presence of glutathione. These glutathione thiolesters are then hydrolyzed by glyoxalase II to form free hydroxyacids and simultaneously regenerate glutathione. The glyoxalase system has been found in all organisms studied to date; however, its exact role in the cell has still not been clearly defined. Although glyoxalase I and II can utilize a number of 2-oxoaldehydes, the primary physiological substrate of the glyoxalase system appears to be methylglyoxal (MG), a cytotoxic compound formed primarily as a byproduct of carbohydrate and lipid metabolism [PMID 2021650, 7213621, 8805566]. MG is both mutagenic and cytotoxic: it reacts with DNA to form modified guanylate residues and interstrand crosslinks; MG also reacts with proteins to form glycosylamine derivatives of arginine and lysine and hemithioacetals with cysteines. Therefore it has been postulated that one of the main roles of the glyoxalase system is the glutathione-based detoxification of MG.
